L-alanine degradation via transaminase pathway in Phellinidium pouzarii

Class: Amino-acid degradation. Proteins placed by automatic annotation (unreviewed entries).

Other members. Genes: EW145_g2342 (A0A4S4LBQ1)
